A KEGG organism pathway
Organism: Mesorhizobium australicum (Prokaryotes > Bacteria > Alphaproteobacteria > Mesorhizobium)
Genes are placed on KEGG's reference pathway by orthology. The organism may not use every step.
Only part of this genome's gene assignments is listed here.

[Reactions]
* 5-Oxopentanoate <=> Glutarate. 5-Oxopentanoate + NAD+ + H2O <=> Glutarate + NADH + H+ (R02401, EC 1.2.1.20). Catalysed by succinate-semialdehyde dehydrogenase / glutarate-semialdehyde dehydrogenase: Mesau_03696, Mesau_05506, Mesau_05717, Mesau_05736.
* Glutaryl-CoA => Crotonoyl-CoA. Glutaryl-CoA + Electron-transferring flavoprotein <=> Crotonoyl-CoA + Reduced electron-transferring flavoprotein + CO2 (R02488, EC 1.3.8.6). Catalysed by glutaryl-CoA dehydrogenase: Mesau_02043.
* Crotonoyl-CoA => (S)-3-Hydroxybutanoyl-CoA. (S)-3-Hydroxybutanoyl-CoA <=> Crotonoyl-CoA + H2O (R03026, EC 4.2.1.17). Catalysed by enoyl-CoA hydratase: Mesau_06079; 3-hydroxyacyl-CoA dehydrogenase / enoyl-CoA hydratase / 3-hydroxybutyryl-CoA epimerase: Mesau_06044.
* (S)-3-Hydroxybutanoyl-CoA <=> Acetoacetyl-CoA. (S)-3-Hydroxybutanoyl-CoA + NAD+ <=> Acetoacetyl-CoA + NADH + H+ (R01975, EC 1.1.1.35). Catalysed by 3-hydroxyacyl-CoA dehydrogenase / enoyl-CoA hydratase / 3-hydroxybutyryl-CoA epimerase: Mesau_06044.
* Acetoacetyl-CoA => Acetyl-CoA. 2 Acetyl-CoA <=> CoA + Acetoacetyl-CoA (R00238, EC 2.3.1.9). Catalysed by acetyl-CoA C-acetyltransferase: Mesau_01367, Mesau_04978, Mesau_06045.
* L-Lysine <=> D-Lysine (R00460, EC 5.1.1.10). Catalysed by amino-acid racemase: Mesau_01223.
* L-2-Aminoadipate 6-semialdehyde <=> L-2-Aminoadipate (R13037). Catalysed by L-aminoadipate-semialdehyde dehydrogenase: Mesau_02053.
* [Dihydrolipoyllysine-residue succinyltransferase] S-glutaryldihydrolipoyllysine => Glutaryl-CoA. Glutaryl-CoA + Enzyme N6-(dihydrolipoyl)lysine <=> CoA + [Dihydrolipoyllysine-residue succinyltransferase] S-glutaryldihydrolipoyllysine (R02571, EC 2.3.1.61). Catalysed by 2-oxoglutarate dehydrogenase E2 component (dihydrolipoamide succinyltransferase): Mesau_01064.
* Enzyme N6-(dihydrolipoyl)lysine => Enzyme N6-(lipoyl)lysine. Enzyme N6-(dihydrolipoyl)lysine + NAD+ <=> Enzyme N6-(lipoyl)lysine + NADH + H+ (R07618, EC 1.8.1.4). Catalysed by dihydrolipoyl dehydrogenase: Mesau_00865, Mesau_01067, Mesau_04175.
* 5-Aminopentanal => 5-Aminopentanoate. 5-Aminopentanal + NAD+ + H2O <=> 5-Aminopentanoate + NADH + H+ (R12215, EC 1.2.1.19). Catalysed by aminobutyraldehyde dehydrogenase: Mesau_00144.
* L-Lysine <=> (3S)-3,6-Diaminohexanoate (R00461, EC 5.4.3.2). Catalysed by lysine 2,3-aminomutase: Mesau_03107.
* D-Lysine <=> 6-Amino-2-oxohexanoate. D-Lysine + 2-Oxo acid <=> 6-Amino-2-oxohexanoate + D-Amino acid (R02851, EC 2.6.1.21). Catalysed by D-alanine transaminase: Mesau_04164.
* 4-Trimethylammoniobutanal => 4-Trimethylammoniobutanoate. 4-Trimethylammoniobutanal + NAD+ + H2O <=> 4-Trimethylammoniobutanoate + NADH + H+ (R03283, EC 1.2.1.3). Catalysed by aldehyde dehydrogenase (NAD+): Mesau_00684, Mesau_02915, Mesau_02979, Mesau_05812.

Name of this pathway: Lysine degradation - Mesorhizobium australicum
KEGG pathway mam00310
Class: Metabolism > Amino acid metabolism
